Dimethylallyl diphosphate biosynthesis in Aspergillus calidoustus

Class: Isoprenoid biosynthesis. Proteins placed by automatic annotation (unreviewed entries).

Sub-pathway: dimethylallyl diphosphate from isopentenyl diphosphate
Step 1 of 1: isopentenyl-diphosphate Delta-isomerase (EC 5.3.3.2). Genes: ASPCAL06794 (A0A0U5G434)
  isopentenyl diphosphate = dimethylallyl diphosphate [RHEA:23284]
